Organism: Anthoceros agrestis
Source: MapMan bin assignment (PLAZA 5.0)

Subunit alpha (1):
AagrBONN_evm.TU.Sc2ySwM_117.1254

Subunit beta (1):
AagrBONN_evm.TU.Sc2ySwM_117.1003

Accessory subunit (1):
AagrBONN_evm.TU.Sc2ySwM_117.1017

MapMan bin: Vesicle trafficking > post-Golgi trafficking > vesicle tethering > RAB-GTPase membrane association > RAB-GTPase geranylgeranyltransferase (RGT) complex
Identifier: 22.3.4.4.1
Parent bin: Vesicle trafficking > post-Golgi trafficking > vesicle tethering > RAB-GTPase membrane association
Child terms with annotated genes: Vesicle trafficking > post-Golgi trafficking > vesicle tethering > RAB-GTPase membrane association > RAB-GTPase geranylgeranyltransferase (RGT) complex > subunit alpha (1); Vesicle trafficking > post-Golgi trafficking > vesicle tethering > RAB-GTPase membrane association > RAB-GTPase geranylgeranyltransferase (RGT) complex > subunit beta (1); Vesicle trafficking > post-Golgi trafficking > vesicle tethering > RAB-GTPase membrane association > RAB-GTPase geranylgeranyltransferase (RGT) complex > accessory subunit (1)
